Methylglyoxal Metabolism in Caldibacillus debilis DSM 16016
Subsystem of EMBL GEMs Caldibacillus debilis DSM 16016, a genome-scale metabolic model of Caldibacillus debilis DSM 16016. It holds 6 reactions and 7 genes.
The model file names no subsystems; reactions are grouped by the subsystem or pathway that their identifiers have in BiGG, VMH, KEGG or MetaCyc, so a group may be only a fragment of its pathway.

reaction | equation | compartment | EC | gene rule | PMID
MGSA: Methylglyoxal synthase | Dihydroxyacetone phosphate -> Methylglyoxal + Phosphate | cytosol | 4.2.3.3 | WP_020153355.1 or WP_020155468.1 (can also be spontaneous) | -
ALR2: Aldose reductase (methylglyoxal) | H+ + Methylglyoxal + NADPH -> Acetol + NADP+ | cytosol | 1.1.1.- | WP_020154727.1 or WP_020155838.1 | -
LALDO2x: D-Lactaldehyde:NAD+ 1-oxidoreductase | H+ + Methylglyoxal + NADH -> D-Lactaldehyde + NAD+ | cytosol | 1.1.1.79 | WP_020153678.1 | -
LCARR: Lacaldehyde reductase (R-propane-1,2-diol forming) | H+ + D-Lactaldehyde + NADH <-> (R)-Propane-1,2-diol + NAD+ | cytosol | 1.1.1.77 | - | -
LGTHL: Lactoylglutathione lyase | Reduced glutathione + Methylglyoxal -> (R)-S-Lactoylglutathione | cytosol | 4.4.1.5 | WP_020156033.1 | -
GLYOX: Hydroxyacylglutathione hydrolase | H2O + (R)-S-Lactoylglutathione -> Reduced glutathione + H+ + D-Lactate | cytosol | 3.1.2.6 | WP_020154060.1 | -